Monobactam biosynthesis - Chryseobacterium fluminis
KEGG pathway cflu00261
Organism: Chryseobacterium fluminis (Prokaryotes > Bacteria > Bacteroidota > Chryseobacterium)
Derived from the reference map by orthology, which does not show that the pathway is active here.
Class: Metabolism > Biosynthesis of other secondary metabolites

[Reactions]
L-Aspartate => 4-Phospho-L-aspartate. ATP + L-Aspartate <=> ADP + 4-Phospho-L-aspartate (R00480, EC 2.7.2.4). Catalysed by aspartate kinase: ODZ84_08125; bifunctional aspartokinase / homoserine dehydrogenase 1: thrA (ODZ84_10230), ODZ84_16625.
Sulfate => Adenylyl sulfate. ATP + Sulfate <=> Diphosphate + Adenylyl sulfate (R00529, EC 2.7.7.4). Catalysed by sulfate adenylyltransferase subunit 1: ODZ84_21425; sulfate adenylyltransferase subunit 2: cysD (ODZ84_21420).
Pyruvate + L-Aspartate 4-semialdehyde => (2S,4S)-4-Hydroxy-2,3,4,5-tetrahydrodipicolinate. L-Aspartate 4-semialdehyde + Pyruvate <=> (2S,4S)-4-Hydroxy-2,3,4,5-tetrahydrodipicolinate + H2O (R10147, EC 4.3.3.7). Catalysed by 4-hydroxy-tetrahydrodipicolinate synthase: ODZ84_03440, dapA (ODZ84_18695).
(2S,4S)-4-Hydroxy-2,3,4,5-tetrahydrodipicolinate => 2,3,4,5-Tetrahydrodipicolinate. 2,3,4,5-Tetrahydrodipicolinate + NAD+ + H2O <=> (2S,4S)-4-Hydroxy-2,3,4,5-tetrahydrodipicolinate + NADH + H+ (R04198, EC 1.17.1.8). Catalysed by 4-hydroxy-tetrahydrodipicolinate reductase: dapB (ODZ84_20060).
(2S,4S)-4-Hydroxy-2,3,4,5-tetrahydrodipicolinate => 2,3,4,5-Tetrahydrodipicolinate. 2,3,4,5-Tetrahydrodipicolinate + NADP+ + H2O <=> (2S,4S)-4-Hydroxy-2,3,4,5-tetrahydrodipicolinate + NADPH + H+ (R04199, EC 1.17.1.8). Catalysed by 4-hydroxy-tetrahydrodipicolinate reductase: dapB.

[Other genes on the map]
ODZ84_15490: aspartate-semialdehyde dehydrogenase [K00133; EC 1.2.1.11]
